# Porphyrin metabolism - Parageobacillus sp. KH3-4
KEGG pathway parg00860
Organism: Parageobacillus sp. KH3-4 (Prokaryotes > Bacteria > Bacilli > Parageobacillus)
Projected from a reference pathway through KEGG orthologs, so not all of it need apply to this organism.
Class: Metabolism > Metabolism of cofactors and vitamins

Cobalamin biosynthesis, cobyrinate a,c-diamide => cobalamin (module M00122, complete in this genome):
1. Cob(II)yrinate a,c diamide => Adenosyl cobyrinate a,c diamide. 2 ATP + 2 Cob(II)yrinate a,c diamide + [Reduced NADPH---hemoprotein reductase] <=> 2 Triphosphate + 2 Adenosyl cobyrinate a,c diamide + [Oxidized NADPH---hemoprotein reductase] (R12184, EC 2.5.1.17). Catalysed by cob(I)alamin adenosyltransferase: yvqK (PspKH34_12490); cob(I)alamin adenosyltransferase: PspKH34_20050.
2. Adenosyl cobyrinate a,c diamide => Adenosyl cobyrinate hexaamide. Adenosyl cobyrinate a,c diamide + 4 L-Glutamine + 4 ATP + 4 H2O <=> Adenosyl cobyrinate hexaamide + 4 L-Glutamate + 4 Orthophosphate + 4 ADP (R05225, EC 6.3.5.10). Catalysed by adenosylcobyric acid synthase: PspKH34_20080.
3. Adenosyl cobyrinate hexaamide => Adenosyl cobinamide. ATP + Adenosyl cobyrinate hexaamide + (R)-1-Aminopropan-2-ol <=> ADP + Orthophosphate + Adenosyl cobinamide (R07302, EC 6.3.1.10). Catalysed by adenosylcobinamide-phosphate synthase: cbiB (PspKH34_12430).
4. Adenosyl cobinamide => Adenosyl cobinamide phosphate. Adenosyl cobinamide + ATP <=> Adenosyl cobinamide phosphate + ADP (R05221, EC 2.7.1.156). Catalysed by adenosylcobinamide kinase / adenosylcobinamide-phosphate guanylyltransferase: cobU (PspKH34_12450). Alternatively: Adenosyl cobinamide + GTP <=> Adenosyl cobinamide phosphate + GDP (R06558, EC 2.7.1.156). Catalysed by adenosylcobinamide kinase / adenosylcobinamide-phosphate guanylyltransferase: cobU.
- Alternative to steps 3-4: Adenosyl cobyrinate hexaamide => Adenosyl cobinamide phosphate. Adenosyl cobyrinate hexaamide + D-1-Aminopropan-2-ol O-phosphate + ATP <=> Adenosyl cobinamide phosphate + ADP + Orthophosphate (R06529, EC 6.3.1.10). Catalysed by adenosylcobinamide-phosphate synthase: cbiB.
5. Adenosyl cobinamide phosphate => Adenosine-GDP-cobinamide. Adenosyl cobinamide phosphate + GTP <=> Adenosine-GDP-cobinamide + Diphosphate (R05222, EC 2.7.7.62). Catalysed by adenosylcobinamide kinase / adenosylcobinamide-phosphate guanylyltransferase: cobU.
6. New starting compound: Dimethylbenzimidazole => N1-(5-Phospho-alpha-D-ribosyl)-5,6-dimethylbenzimidazole. Nicotinate D-ribonucleotide + Dimethylbenzimidazole <=> Nicotinate + N1-(5-Phospho-alpha-D-ribosyl)-5,6-dimethylbenzimidazole + H+ (R04148, EC 2.4.2.21). Catalysed by nicotinate-nucleotide--dimethylbenzimidazole phosphoribosyltransferase: cobT (PspKH34_20070).
7. N1-(5-Phospho-alpha-D-ribosyl)-5,6-dimethylbenzimidazole => alpha-Ribazole. N1-(5-Phospho-alpha-D-ribosyl)-5,6-dimethylbenzimidazole + H2O <=> alpha-Ribazole + Orthophosphate (R04594, EC 3.1.3.73). Catalysed by alpha-ribazole phosphatase: cobC (PspKH34_12470).
8. Adenosine-GDP-cobinamide + alpha-Ribazole => Cobamide coenzyme. Cobamide coenzyme + GMP <=> Adenosine-GDP-cobinamide + alpha-Ribazole (R05223, EC 2.7.8.26). Catalysed by adenosylcobinamide-GDP ribazoletransferase: cobS (PspKH34_12460).

Heme biosynthesis, bacteria, glutamyl-tRNA => coproporphyrin III => heme (module M00926, complete in this genome):
1. L-Glutamyl-tRNA(Glu) => (S)-4-Amino-5-oxopentanoate. L-Glutamyl-tRNA(Glu) + NADPH + H+ <=> (S)-4-Amino-5-oxopentanoate + tRNA(Glu) + NADP+ (R04109, EC 1.2.1.70). Catalysed by glutamyl-tRNA reductase: hemA (PspKH34_08370).
2. (S)-4-Amino-5-oxopentanoate => 5-Aminolevulinate. 5-Aminolevulinate <=> (S)-4-Amino-5-oxopentanoate (R02272, EC 5.4.3.8). Catalysed by glutamate-1-semialdehyde 2,1-aminomutase: hemL_1 (PspKH34_07570), hemL_2 (PspKH34_08420), gsaB (PspKH34_32670).
3. 5-Aminolevulinate => Porphobilinogen. 2 5-Aminolevulinate <=> Porphobilinogen + 2 H2O (R00036, EC 4.2.1.24). Catalysed by porphobilinogen synthase: hemB (PspKH34_08410).
4. Porphobilinogen => Hydroxymethylbilane. 4 Porphobilinogen + H2O <=> Hydroxymethylbilane + 4 Ammonia (R00084, EC 2.5.1.61). Catalysed by hydroxymethylbilane synthase: hemC (PspKH34_08390).
5. Hydroxymethylbilane => Uroporphyrinogen III. Hydroxymethylbilane <=> Uroporphyrinogen III + H2O (R03165, EC 4.2.1.75). Catalysed by uroporphyrinogen-III synthase: hemD (PspKH34_08400), yjjA (PspKH34_20460).
6. Uroporphyrinogen III => Coproporphyrinogen III. Uroporphyrinogen III <=> Coproporphyrinogen III + 4 CO2 (R03197, EC 4.1.1.37). Catalysed by uroporphyrinogen decarboxylase: hemE (PspKH34_30770).
7. Coproporphyrinogen III => Coproporphyrin III. Coproporphyrinogen III + 3 Oxygen <=> Coproporphyrin III + 3 Hydrogen peroxide (R04178, EC 1.3.3.15). Catalysed by protoporphyrinogen/coproporphyrinogen III oxidase: hemY (PspKH34_30750).
8. Coproporphyrin III => Fe-coproporphyrin III. Fe-coproporphyrin III + 2 H+ <=> Coproporphyrin III + Fe2+ (R11329, EC 4.99.1.9). Catalysed by protoporphyrin/coproporphyrin ferrochelatase: hemH (PspKH34_30760).
9. Fe-coproporphyrin III => Heme. Fe-coproporphyrin III + 2 Hydrogen peroxide <=> Heme + 2 CO2 + 4 H2O (R11522, EC 1.3.98.5). Catalysed by hydrogen peroxide-dependent heme synthase: PspKH34_37280.

Siroheme biosynthesis, glutamyl-tRNA => siroheme (module M00846, complete in this genome):
1. L-Glutamyl-tRNA(Glu) => (S)-4-Amino-5-oxopentanoate. Reaction R04109 (hemA), as in step 1 of module M00926.
2. (S)-4-Amino-5-oxopentanoate => 5-Aminolevulinate. Reaction R02272 (hemL_1, hemL_2, gsaB), as in step 2 of module M00926.
3. 5-Aminolevulinate => Porphobilinogen. Reaction R00036 (hemB), as in step 3 of module M00926.
4. Porphobilinogen => Hydroxymethylbilane. Reaction R00084 (hemC), as in step 4 of module M00926.
5. Hydroxymethylbilane => Uroporphyrinogen III. Reaction R03165 (hemD, yjjA), as in step 5 of module M00926.
6. Uroporphyrinogen III => Precorrin 2. 2 S-Adenosyl-L-methionine + Uroporphyrinogen III <=> 2 S-Adenosyl-L-homocysteine + Precorrin 2 (R03194, EC 2.1.1.107). Catalysed by uroporphyrin-III C-methyltransferase: PspKH34_20060, PspKH34_34090.
7. Precorrin 2 => Sirohydrochlorin. Precorrin 2 + NAD+ <=> Sirohydrochlorin + NADH + H+ (R03947, EC 1.3.1.76). Catalysed by precorrin-2 dehydrogenase: cysG (PspKH34_34180).
8. Sirohydrochlorin => Siroheme. Siroheme + 2 H+ <=> Fe2+ + Sirohydrochlorin (R02864, EC 4.99.1.4). Catalysed by sirohydrochlorin ferrochelatase: sirB (PspKH34_34100).

Cobalamin biosynthesis, anaerobic, uroporphyrinogen III => sirohydrochlorin => cobyrinate a,c-diamide (module M00924, partly present):
1. Uroporphyrinogen III => Precorrin 2. Reaction R03194 (PspKH34_20060, PspKH34_34090), as in step 6 of module M00846.
2. Precorrin 2 => Sirohydrochlorin. Reaction R03947 (cysG), as in step 7 of module M00846.
3. Sirohydrochlorin => Cobalt-sirohydrochlorin. Sirohydrochlorin + Cobalt ion <=> Cobalt-sirohydrochlorin + 2 H+ (R05807, EC 4.99.1.3). Catalysed by sirohydrochlorin cobaltochelatase: PspKH34_20170.
4. Cobalt-sirohydrochlorin => Cobalt-factor III. Cobalt-sirohydrochlorin + S-Adenosyl-L-methionine <=> Cobalt-factor III + S-Adenosyl-L-homocysteine (R05808, EC 2.1.1.151). Catalysed by precorrin-2/cobalt-factor-2 C20-methyltransferase: cbiL (PspKH34_20120).
5. Cobalt-factor III => Cobalt-precorrin 4. S-Adenosyl-L-methionine + Cobalt-factor III + Reduced acceptor <=> S-Adenosyl-L-homocysteine + Cobalt-precorrin 4 + Acceptor (R11580, EC 2.1.1.272). Catalysed by cobalt-factor III methyltransferase: PspKH34_20180.
6. Cobalt-precorrin 4 => Cobalt-precorrin 5A. Cobalt-precorrin 4 + S-Adenosyl-L-methionine <=> Cobalt-precorrin 5A + S-Adenosyl-L-homocysteine (R05810, EC 2.1.1.271). Catalysed by precorrin-4/cobalt-precorrin-4 C11-methyltransferase: cbiF (PspKH34_20110).
7. Cobalt-precorrin 5A => Cobalt-precorrin 5B. Cobalt-precorrin 5A + H2O <=> Cobalt-precorrin 5B + Acetaldehyde (R07772, EC 3.7.1.12). Catalysed by cobalt-precorrin 5A hydrolase: cbiG (PspKH34_20100).
8. Cobalt-precorrin 5B => Cobalt-precorrin 6. Cobalt-precorrin 5B + S-Adenosyl-L-methionine <=> Cobalt-precorrin 6 + S-Adenosyl-L-homocysteine (R07773, EC 2.1.1.195). Catalysed by cobalt-precorrin-5B (C1)-methyltransferase: cbiD (PspKH34_20140).
9. Cobalt-precorrin 6 => Cobalt-dihydro-precorrin 6. Cobalt-precorrin 6 + NADH + H+ <=> Cobalt-dihydro-precorrin 6 + NAD+ (R05812, EC 1.3.1.106). Catalysed by precorrin-6A/cobalt-precorrin-6A reductase: PspKH34_20160.
10. Cobalt-dihydro-precorrin 6 => Cobalt-precorrin 7. Cobalt-dihydro-precorrin 6 + S-Adenosyl-L-methionine <=> Cobalt-precorrin 7 + S-Adenosyl-L-homocysteine + CO2 (R07774, EC 2.1.1.196). Catalysed by precorrin-6B C5,15-methyltransferase / cobalt-precorrin-6B C5,C15-methyltransferase: cbiE (PspKH34_20130).
11. Cobalt-precorrin 7 => Cobalt-precorrin 8. Cobalt-precorrin 7 + S-Adenosyl-L-methionine <=> Cobalt-precorrin 8 + S-Adenosyl-L-homocysteine (R07775, EC 2.1.1.289). Catalysed by precorrin-6B C5,15-methyltransferase / cobalt-precorrin-6B C5,C15-methyltransferase: cbiE.
12. Cobalt-precorrin 8 <=> Cobyrinate (R05814, EC 5.4.99.60). Catalysed by precorrin-8X/cobalt-precorrin-8 methylmutase: cbiC (PspKH34_20150).
13. Cobyrinate => Cob(II)yrinate a,c diamide. Cobyrinate + 2 L-Glutamine + 2 ATP + 2 H2O <=> Cob(II)yrinate a,c diamide + 2 L-Glutamate + 2 ADP + 2 Orthophosphate (R05815, EC 6.3.5.11). Catalysed by cobyrinic acid a,c-diamide synthase: cbiA (PspKH34_20090).

Heme biosynthesis, plants and bacteria, glutamate => heme (module M00121, partly present):
1. L-Glutamate => L-Glutamyl-tRNA(Glu). Reaction R05578. No gene is listed for this step.
2. L-Glutamyl-tRNA(Glu) => (S)-4-Amino-5-oxopentanoate. Reaction R04109 (hemA), as in step 1 of module M00926.
3. (S)-4-Amino-5-oxopentanoate => 5-Aminolevulinate. Reaction R02272 (hemL_1, hemL_2, gsaB), as in step 2 of module M00926.
4. 5-Aminolevulinate => Porphobilinogen. Reaction R00036 (hemB), as in step 3 of module M00926.
5. Porphobilinogen => Hydroxymethylbilane. Reaction R00084 (hemC), as in step 4 of module M00926.
6. Hydroxymethylbilane => Uroporphyrinogen III. Reaction R03165 (hemD, yjjA), as in step 5 of module M00926.
7. Uroporphyrinogen III => Coproporphyrinogen III. Reaction R03197 (hemE), as in step 6 of module M00926.
8. Coproporphyrinogen III => Protoporphyrinogen IX. Coproporphyrinogen III + 2 S-Adenosyl-L-methionine <=> Protoporphyrinogen IX + 2 CO2 + 2 L-Methionine + 2 5'-Deoxyadenosine (R06895, EC 1.3.98.3). Catalysed by oxygen-independent coproporphyrinogen III oxidase: PspKH34_10190, PspKH34_30940.
9. Protoporphyrinogen IX => Protoporphyrin. Protoporphyrinogen IX + 3 Oxygen <=> Protoporphyrin + 3 Hydrogen peroxide (R03222, EC 1.3.3.4). Catalysed by protoporphyrinogen/coproporphyrinogen III oxidase: hemY.
10. Protoporphyrin => Heme. Protoporphyrin + Fe2+ <=> Heme + 2 H+ (R00310, EC 4.98.1.1). Catalysed by protoporphyrin/coproporphyrin ferrochelatase: hemH.

Cobalamin biosynthesis, aerobic, uroporphyrinogen III => precorrin 2 => cobyrinate a,c-diamide (module M00925, partly present):
1. Uroporphyrinogen III => Precorrin 2. Reaction R03194 (PspKH34_20060, PspKH34_34090), as in step 6 of module M00846.
2. Precorrin 2 => Precorrin 3A. S-Adenosyl-L-methionine + Precorrin 2 <=> S-Adenosyl-L-homocysteine + Precorrin 3A + H+ (R03948, EC 2.1.1.130). Catalysed by precorrin-2/cobalt-factor-2 C20-methyltransferase: cbiL.
3. Precorrin 3A => Precorrin 3B. Reaction R05217. No gene is listed for this step.
4. Precorrin 3B => Precorrin 4. Reaction R05180. No gene is listed for this step.
5. Precorrin 4 => Precorrin 5. S-Adenosyl-L-methionine + Precorrin 4 <=> S-Adenosyl-L-homocysteine + Precorrin 5 (R05181, EC 2.1.1.133). Catalysed by precorrin-4/cobalt-precorrin-4 C11-methyltransferase: cbiF.
6. Precorrin 5 => Precorrin 6X. Reaction R05219. No gene is listed for this step.
7. Precorrin 6X => Precorrin 6Y. Precorrin 6Y + NADP+ <=> Precorrin 6X + NADPH + H+ (R05150, EC 1.3.1.54). Catalysed by precorrin-6A/cobalt-precorrin-6A reductase: PspKH34_20160.
8. Precorrin 6Y => Precorrin 8X. 2 S-Adenosyl-L-methionine + Precorrin 6Y <=> 2 S-Adenosyl-L-homocysteine + Precorrin 8X + CO2 (R05149, EC 2.1.1.132). Catalysed by precorrin-6B C5,15-methyltransferase / cobalt-precorrin-6B C5,C15-methyltransferase: cbiE.
9. Precorrin 8X <=> Hydrogenobyrinate (R05177, EC 5.4.99.61). Catalysed by precorrin-8X/cobalt-precorrin-8 methylmutase: cbiC.
10. Hydrogenobyrinate => Hydrogenobyrinate a,c diamide. Hydrogenobyrinate + 2 L-Glutamine + 2 ATP + 2 H2O <=> Hydrogenobyrinate a,c diamide + 2 Orthophosphate + 2 L-Glutamate + 2 ADP (R05224, EC 6.3.5.9). Catalysed by cobyrinic acid a,c-diamide synthase: cbiA.
11. Hydrogenobyrinate a,c diamide => Cob(II)yrinate a,c diamide. Reaction R05227. No gene is listed for this step.

Further reactions:
- Fe-coproporphyrin III => Heme. Fe-coproporphyrin III + 2 S-Adenosyl-L-methionine <=> Heme + 2 CO2 + 2 5'-Deoxyadenosine + 2 L-Methionine (R12002, EC 1.3.98.6). Catalysed by AdoMet-dependent heme synthase: PspKH34_29900.
- Cob(I)yrinate a,c diamide => Adenosyl cobyrinate a,c diamide. Cob(I)yrinate a,c diamide + ATP <=> Adenosyl cobyrinate a,c diamide + Triphosphate (R05220, EC 2.5.1.17). Catalysed by cob(I)alamin adenosyltransferase: yvqK; cob(I)alamin adenosyltransferase: PspKH34_20050.
- Uroporphyrinogen I => Coproporphyrinogen I. Uroporphyrinogen I <=> Coproporphyrinogen I + 4 CO2 (R04972, EC 4.1.1.37). Catalysed by uroporphyrinogen decarboxylase: hemE.
- Heme => Heme O. Heme + H2O + trans,trans-Farnesyl diphosphate <=> Heme O + Diphosphate (R07411, EC 2.5.1.141). Catalysed by heme o synthase: ctaB2 (PspKH34_27380).
- Heme O => Heme A. Heme O + H2O + 2 Acceptor <=> Heme A + 2 Reduced acceptor (R07412, EC 1.17.99.9). Catalysed by heme a synthase: ctaA (PspKH34_27390).
- Cob(I)alamin => Cobamide coenzyme. ATP + Cob(I)alamin <=> Triphosphate + Cobamide coenzyme (R01492, EC 2.5.1.17). Catalysed by cob(I)alamin adenosyltransferase: yvqK; cob(I)alamin adenosyltransferase: PspKH34_20050.
- L-Threonine O-3-phosphate => D-1-Aminopropan-2-ol O-phosphate. L-Threonine O-3-phosphate <=> D-1-Aminopropan-2-ol O-phosphate + CO2 (R06530, EC 4.1.1.81). Catalysed by threonine-phosphate decarboxylase: cobD (PspKH34_12440).
- Cobinamide => Adenosyl cobinamide. ATP + Cobinamide <=> Triphosphate + Adenosyl cobinamide (R07268, EC 2.5.1.17). Catalysed by cob(I)alamin adenosyltransferase: yvqK; cob(I)alamin adenosyltransferase: PspKH34_20050.

Modules complete in this genome:
- Cobalamin biosynthesis, cobyrinate a,c-diamide => cobalamin (M00122)
- Siroheme biosynthesis, glutamyl-tRNA => siroheme (M00846)
- Heme biosynthesis, bacteria, glutamyl-tRNA => coproporphyrin III => heme (M00926)
